Organism: Lentibacillus salicampi. Proteins placed by automatic annotation (unreviewed entries).

Member: glucosamine-1-phosphate N-acetyltransferase (EC 2.3.1.157); UDP-N-acetylglucosamine diphosphorylase (EC 2.7.7.23). Genes: glmU (E4U82_09235, A0A4Y9AF36)
  alpha-D-glucosamine 1-phosphate + acetyl-CoA = N-acetyl-alpha-D-glucosamine 1-phosphate + CoA + H(+) [RHEA:13725]
  N-acetyl-alpha-D-glucosamine 1-phosphate + UTP + H(+) = UDP-N-acetyl-alpha-D-glucosamine + diphosphate [RHEA:13509]

Pathway: LPS lipid A biosynthesis (bacterial outer membrane biogenesis) in Lentibacillus salicampi.
